# Gbp6
Organism: Rattus norvegicus (translated from human by orthology)
Evidence: text mining, prediction, high-throughput screens or automatic expansion of pathway diagrams; not curated as such by hand
Identifier: M0RDF8

Text-mined or predicted regulation:
1. Transcription factors without a cited paper, each regulates transcription of Gbp6: A0A8I5ZMQ8, Foxa1 [PAZAR, DoRothEA confidence D]; Batf [ENCODE-distal]